Lipopolysaccharide biosynthesis in Lactobacillus pontis DSM 8475
Subsystem of AGORA2 Lactobacillus pontis DSM 8475, a genome-scale metabolic model of Lactobacillus pontis DSM 8475, version 2.01. It holds 3 reactions and 3 genes.
Reactions are grouped by the subsystem they have in other AGORA2 strains.

1. galactosyltransferase I (LPS core synthesis) (GALT1), EC 2.4.1.-
   glucosyl-inner core oligosaccharide lipid A + UDPglucose -> galactosyl-glucosyl-inner core oligosaccharide lipid A + proton + UDP  (cytoplasm)
   Genes: FD34_RS06495
   MetaNetX MNXR69104

2. glucosyltransferase III (LPS core synthesis) (GLCTR3), EC 2.4.1.-
   glucosyl-galactosyl-glucosyl-inner core oligosaccharide lipid A + UDPglucose -> glucosyl-glucosyl-galactosyl-glucosyl-inner core oligosaccharide lipid A + proton + UDP  (cytoplasm)
   Genes: FD34_RS02040
   MetaNetX MNXR69159

3. Glucosyltransferase IV, reversible (GLCTR4r), EC 2.4.1.-
   hydrogenphosphate + Sucrose <-> D-Fructose + D-Glucose 1-phosphate  (cytoplasm)
   Genes: FD34_RS00100
   MetaNetX MNXR79288

Genes: FD34_RS06495, FD34_RS02040, FD34_RS00100